A KEGG organism pathway
Organism: Cucurbita moschata (crookneck pumpkin) (Eukaryotes > Plants > Eudicots > Cucumber family)
Derived from the reference map by orthology, which does not show that the pathway is active here.

## Reactions
* Cinnamoyl-CoA => p-Coumaroyl-CoA. Cinnamoyl-CoA + [Reduced NADPH---hemoprotein reductase] + Oxygen <=> p-Coumaroyl-CoA + [Oxidized NADPH---hemoprotein reductase] + H2O (R08815, EC 1.14.14.91). Catalysed by trans-cinnamate 4-monooxygenase: 111451474, 111452469, 111436256, 111448702.
* p-Coumaroyl-CoA => 4-Coumaroylshikimate. p-Coumaroyl-CoA + Shikimate <=> CoA + 4-Coumaroylshikimate (R02416, EC 2.3.1.133). Catalysed by shikimate O-hydroxycinnamoyltransferase: 111454395, 111461177, 111453622, 111432520, 111432535, 111432536, 111432537, 111456001, 111458272, 111434048, 111453028.
* 4-Coumaroylshikimate => 5-O-Caffeoylshikimic acid. 4-Coumaroylshikimate + [Reduced NADPH---hemoprotein reductase] + Oxygen <=> 5-O-Caffeoylshikimic acid + [Oxidized NADPH---hemoprotein reductase] + H2O (R06582, EC 1.14.14.96). Catalysed by 5-O-(4-coumaroyl)-D-quinate 3'-monooxygenase: 111441713.
* 5-O-Caffeoylshikimic acid => Caffeoyl-CoA. 5-O-Caffeoylshikimic acid + CoA <=> Caffeoyl-CoA + Shikimate (R07433, EC 2.3.1.133). Catalysed by shikimate O-hydroxycinnamoyltransferase: 111454395, 111461177, 111453622, 111432520, 111432535, 111432536, 111432537, 111456001, 111458272, 111434048, 111453028.
* Caffeoyl-CoA => Feruloyl-CoA. S-Adenosyl-L-methionine + Caffeoyl-CoA <=> S-Adenosyl-L-homocysteine + Feruloyl-CoA (R01942, EC 2.1.1.104). Catalysed by caffeoyl-CoA O-methyltransferase: 111449785, 111449787, 111434476, 111449784, 111455613.
* p-Coumaroyl-CoA => p-Coumaroyl quinic acid. p-Coumaroyl-CoA + Quinate <=> CoA + p-Coumaroyl quinic acid (R07432, EC 2.3.1.133). Catalysed by shikimate O-hydroxycinnamoyltransferase: 111454395, 111461177, 111453622, 111432520, 111432535, 111432536, 111432537, 111456001, 111458272, 111434048, 111453028.
* p-Coumaroyl quinic acid => Chlorogenate. p-Coumaroyl quinic acid + [Reduced NADPH---hemoprotein reductase] + Oxygen <=> Chlorogenate + [Oxidized NADPH---hemoprotein reductase] + H2O (R04342, EC 1.14.14.96). Catalysed by 5-O-(4-coumaroyl)-D-quinate 3'-monooxygenase: 111441713.
* Chlorogenate => Caffeoyl-CoA. Caffeoyl-CoA + Quinate <=> CoA + Chlorogenate (R01945, EC 2.3.1.133). Catalysed by shikimate O-hydroxycinnamoyltransferase: 111454395, 111461177, 111453622, 111432520, 111432535, 111432536, 111432537, 111456001, 111458272, 111434048, 111453028.

## Compounds on the reference map, across all species
p-Coumaroyl-CoA; Caffeoyl-CoA; Feruloyl-CoA; Cinnamoyl-CoA; Chlorogenate; Pinosylvin; 4-Coumaroylshikimate; Resveratrol; Piceatannol; Pterostilbene; 5-O-Caffeoylshikimic acid; Curcumin; [6]-Gingerol; p-Coumaroyl quinic acid; p-Coumaroyl-diketide-CoA; Feruloyl-diketide-CoA; Demethoxycurcumin; Bisdemethoxycurcumin; 1-(4-Hydroxyphenyl)-1-decene-3,5-dione; 1-(3,4-Dihydroxyphenyl)-1-decene-3,5-dione; 1-Dehydro-[6]-gingerdione; 5-Hydroxy-1-(4-hydroxyphenyl)-3-decanone; 1-(3,4-Dihydroxyphenyl)-5-hydroxy-3-decanone; Curcumin monoglucoside; Curcumin diglucoside

Name of this pathway: Stilbenoid, diarylheptanoid and gingerol biosynthesis - Cucurbita moschata (crookneck pumpkin)
KEGG pathway cmos00945
Class: Metabolism > Biosynthesis of other secondary metabolites

Stilbenoids are a group of phenolic compounds, biosynthetically interrelated through their common origin from a C6-C2-C6 intermediate, such as resveratol found in grapes. Stilbenoids can also exist as glycosides (e.g., piceid). Combretastatins are potentially useful stilbenoid natural products with known antitumor activity. Diarylheptanoid is a compound group having phenyl rings at 1,7 positions of n-heptane (C6-C7-C6), such as curcumin found in the ginger family. [6]-Gingerol is a major active component of ginger and has diverse pharmacologic effects.

## Related pathways
* Phenylpropanoid biosynthesis
